Amine and polyamine biosynthesis

Organism: Triticum timopheevii subsp. timopheevii
Source: Plant Reactome R-TTI-5096066; GO: amine biosynthetic process (GO:0009309)

Inferred computationally, by protein orthology, from the curated rice pathway; names of forms and residue numbers follow that pathway's proteins.

Parent pathway: Metabolism and regulation
Child pathways:
- Putrescine biosynthesis I
- Putrescine biosynthesis II
- Spermine biosynthesis
- Spermidine biosynthesis
- Allantoin degradation

Genes (sub-pathways included) (38): Tritim_EIv0.3_0202620, Tritim_EIv0.3_0239800, Tritim_EIv0.3_0262910, Tritim_EIv0.3_0267590, Tritim_EIv0.3_0308090, Tritim_EIv0.3_0334180, Tritim_EIv0.3_0395010, Tritim_EIv0.3_0399920, Tritim_EIv0.3_0445940, Tritim_EIv0.3_0474990, Tritim_EIv0.3_0475010, Tritim_EIv0.3_0517670, Tritim_EIv0.3_0564010, Tritim_EIv0.3_0580620, Tritim_EIv0.3_0580720, Tritim_EIv0.3_0619910, Tritim_EIv0.3_0684230, Tritim_EIv0.3_0684500, Tritim_EIv0.3_0811630, Tritim_EIv0.3_0918930, Tritim_EIv0.3_0927990, Tritim_EIv0.3_1039130, Tritim_EIv0.3_1051510, Tritim_EIv0.3_1167220, Tritim_EIv0.3_1212290, Tritim_EIv0.3_1321150, Tritim_EIv0.3_1383580, Tritim_EIv0.3_1425850, Tritim_EIv0.3_1425870, Tritim_EIv0.3_1448270, Tritim_EIv0.3_1475490, Tritim_EIv0.3_1503260, Tritim_EIv0.3_1516020, Tritim_EIv0.3_1564550, Tritim_EIv0.3_1564580, Tritim_EIv0.3_1582730, Tritim_EIv0.3_1615590, Tritim_EIv0.3_1615610